Organism: Ceratophyllum demersum
Source: MapMan bin assignment (PLAZA 5.0)

Transporter (7):
CDE02G0438, CDE02G2344, CDE02G2498, CDE06G0658, CDE06G1378, CDE06G2388, CDE06G2394

Transporter (11):
CDE02G1014, CDE02G2666, CDE04G1926, CDE06G0819, CDE06G1976, CDE06G2724, CDE07G0128, CDE07G0571, CDE07G1540, CDE08G0680, CDE08G1418

Transporter trafficking factor (1):
CDE02G4261

MapMan bin: Nutrient uptake > phosphorus assimilation > phosphate uptake
Identifier: 25.3.2
Parent bin: Nutrient uptake > phosphorus assimilation
Child terms with annotated genes: Nutrient uptake > phosphorus assimilation > phosphate uptake > phosphate transporter (PHT1) (7); Nutrient uptake > phosphorus assimilation > phosphate uptake > phosphate transporter (PHO1) (11); Nutrient uptake > phosphorus assimilation > phosphate uptake > phosphate transporter trafficking factor (PHF1) (1)
